Iron-sulfur cluster biosynthesis in Coniophora puteana RWD-64-598 SS2

Class: Cofactor biosynthesis. Proteins placed by automatic annotation (unreviewed entries).

Other members. Genes: CONPUDRAFT_143678 (A0A5M3MSZ5)
